Nucleotide Salvage Pathway in Deferribacter desulfuricans SSM1
Subsystem of EMBL GEMs Deferribacter desulfuricans SSM1, a genome-scale metabolic model of Deferribacter desulfuricans SSM1. It holds 82 reactions and 40 genes.
The model file names no subsystems; reactions are grouped by the subsystem or pathway that their identifiers have in BiGG, VMH, KEGG or MetaCyc, so a group may be only a fragment of its pathway.

reaction | equation | compartment | EC | gene rule | PMID
ADK1: Adenylate kinase | AMP + ATP <=> 2 ADP | cytosol | 2.7.4.3 | WP_013008453.1 | -
ADK3: Adentylate kinase (GTP) | AMP + GTP <=> ADP + GDP | cytosol | 2.7.4.4 | WP_013008134.1 or WP_013008453.1 | -
ADNCYC: Adenylate cyclase | ATP => CAMP + Diphosphate | cytosol | 4.6.1.1 | WP_013008044.1 | -
PDE1: 3',5'-cyclic-nucleotide phosphodiesterase | CAMP + H2O => AMP + H+ | cytosol | 3.1.4.53 | WP_013007466.1 | -
AP4AS: Ap4A synthetase | 2 ATP + H+ => P1,P4-Bis(5'-adenosyl) tetraphosphate + Diphosphate | cytosol | 2.7.7 | WP_013007871.1 | -
AP4AH: Ap4A hydrolase | P1,P4-Bis(5'-adenosyl) tetraphosphate + H2O => 2 ADP + 2 H+ | cytosol | 3.6.1.41 | WP_013008079.1 | -
ATPHs: ATP amine hydrolysis (spontaneous) | ATP + H+ + H2O => ITP + Ammonium | cytosol | 3.5.4.18 | none (spontaneous) | -
ADK4: Adentylate kinase (ITP) | AMP + ITP <=> ADP + IDP | cytosol | - | WP_013008453.1 | -
NTPP9: Nucleoside triphosphate pyrophosphorylase (itp) | H2O + ITP => H+ + IMP + Diphosphate | cytosol | 3.6.1.8 | WP_013008489.1 | -
NTD11: 5'-nucleotidase (IMP) | H2O + IMP => Inosine + Phosphate | cytosol | 3.1.3.5 | WP_013007981.1 | -
PUNP5: Purine-nucleoside phosphorylase (Inosine) | Inosine + Phosphate <=> Hypoxanthine + Alpha-D-Ribose 1-phosphate | cytosol | 2.4.2.15 | - | -
HXPRT: Hypoxanthine phosphoribosyltransferase (Hypoxanthine) | Hypoxanthine + 5-Phospho-alpha-D-ribose 1-diphosphate => IMP + Diphosphate | cytosol | 2.4.2.8 | WP_013007745.1 | -
PUNP6: Purine-nucleoside phosphorylase (Deoxyinosine) | Deoxyinosine + Phosphate <=> 2-Deoxy-D-ribose 1-phosphate + Hypoxanthine | cytosol | 2.4.2.4 | - | -
PUNP2: Purine-nucleoside phosphorylase (Deoxyadenosine) | Deoxyadenosine + Phosphate <=> 2-Deoxy-D-ribose 1-phosphate + Adenine | cytosol | 2.4.2.1 | - | -
TMDPP: Thymidine phosphorylase | Phosphate + Thymidine <=> 2-Deoxy-D-ribose 1-phosphate + Thymine | cytosol | 2.4.2.4 | - | -
ADD: Adenine deaminase | Adenine + H+ + H2O => Hypoxanthine + Ammonium | cytosol | 3.5.4.2 | - | -
PUNP1: Purine-nucleoside phosphorylase (Adenosine) | Adenosine + Phosphate <=> Adenine + Alpha-D-Ribose 1-phosphate | cytosol | 2.4.2.1 | - | -
PUNP3: Purine-nucleoside phosphorylase (Guanosine) | Guanosine + Phosphate <=> Guanine + Alpha-D-Ribose 1-phosphate | cytosol | 2.4.2.15 | - | -
GUAPRT: Guanine phosphoribosyltransferase | Guanine + 5-Phospho-alpha-D-ribose 1-diphosphate => GMP + Diphosphate | cytosol | 2.4.2.8 | WP_013007745.1 | -
GK1: Guanylate kinase (GMP:ATP) | ATP + GMP <=> ADP + GDP | cytosol | 2.7.4.8 | WP_013008134.1 | -
NTD9: 5'-nucleotidase (GMP) | GMP + H2O => Guanosine + Phosphate | cytosol | 3.1.3.5 | WP_013007981.1 | -
PUNP7: Purine-nucleoside phosphorylase (Xanthosine) | Phosphate + Xanthosine <=> Alpha-D-Ribose 1-phosphate + Xanthine | cytosol | 2.4.2.1 | - | -
PYNP2r: Pyrimidine-nucleoside phosphorylase (uracil) | Phosphate + Uridine <=> Alpha-D-Ribose 1-phosphate + Uracil | cytosol | 2.4.2.3 | - | -
UPPRT: Uracil phosphoribosyltransferase | 5-Phospho-alpha-D-ribose 1-diphosphate + Uracil => Diphosphate + UMP | cytosol | 2.4.2.9 | WP_013007566.1 or WP_013007822.1 | -
NTD2: 5'-nucleotidase (UMP) | H2O + UMP => Phosphate + Uridine | cytosol | 3.1.3.5 | WP_013007981.1 or WP_013008352.1 | -
UMPK: UMP kinase | ATP + UMP <=> ADP + UDP | cytosol | 2.7.4.4 | WP_013006879.1 or WP_013008790.1 | -
XPPT: Xanthine phosphoribosyltransferase | 5-Phospho-alpha-D-ribose 1-diphosphate + Xanthine => Diphosphate + Xanthosine 5'-phosphate | cytosol | 2.4.2.8 | WP_050742508.1 | -
NTD10: 5'-nucleotidase (XMP) | H2O + Xanthosine 5'-phosphate => Phosphate + Xanthosine | cytosol | 3.1.3.5 | WP_013007981.1 | -
CSND: Cytosine deaminase | Cytosine + H+ + H2O => Ammonium + Uracil | cytosol | 3.5.4.1 | WP_013008077.1 | -
CYTK1: Cytidylate kinase (CMP) | ATP + CMP <=> ADP + CDP | cytosol | 2.7.4.25 | WP_013006879.1 or WP_013008790.1 | -
NDPK3: Nucleoside-diphosphate kinase (ATP:CDP) | ATP + CDP <=> ADP + CTP | cytosol | 2.7.4.6 | WP_013006849.1 | -
NTPP4: Nucleoside triphosphate pyrophosphorylase (ctp) | CTP + H2O => CMP + H+ + Diphosphate | cytosol | 3.6.1.8 | WP_013008489.1 | -
RNTR3: Ribonucleoside triphosphate reductase  CTP | CTP + Reduced thioredoxin => DCTP + H2O + Oxidized thioredoxin | cytosol | 1.17.4.2 | WP_013008638.1 or WP_041223695.1 | -
NDPK7: Nucleoside-diphosphate kinase (ATP:dCDP) | ATP + DCDP <=> ADP + DCTP | cytosol | 2.7.4.6 | WP_013006849.1 | -
NTPP3: Nucleoside triphosphate pyrophosphorylase (dctp) | DCTP + H2O => DCMP + H+ + Diphosphate | cytosol | 3.6.1.65 | WP_013008489.1 | -
CYTK2: Cytidylate kinase (dCMP) | ATP + DCMP <=> ADP + DCDP | cytosol | 2.7.4.25 | WP_013006879.1 or WP_013008790.1 | -
NTD3: 5'-nucleotidase (dCMP) | DCMP + H2O => Deoxycytidine + Phosphate | cytosol | 3.1.3.89 | WP_013007981.1 | -
PYK4: Pyruvate kinase(4) | CDP + H+ + Phosphoenolpyruvate => CTP + Pyruvate | cytosol | 2.7.1.40 | WP_013008062.1 | -
RNDR3: Ribonucleoside-diphosphate reductase (CDP) | CDP + Reduced thioredoxin => DCDP + H2O + Oxidized thioredoxin | cytosol | 1.17.4.1 | WP_013007883.1 or WP_013007885.1 or WP_013009046.1 | -
DGUNC: Diguanylate cyclase | 2 GTP => 2 Diphosphate + Cyclic diguanosine monophosphate | cytosol | - | WP_013007467.1 or WP_013007590.1 or WP_013007668.1 or WP_013007692.1 or WP_013007928.1 or WP_013008553.1 or WP_013008556.1 or WP_013009025.1 or WP_013009041.1 | -
GTPHs: GTP amine hydrolysis (spontaneous) | GTP + H+ + H2O => Ammonium + XTP | cytosol | - | none (spontaneous) | -
NTPP11: Nucleoside triphosphate pyrophosphorylase (xtp) | H2O + XTP => H+ + Diphosphate + Xanthosine 5'-phosphate | cytosol | 3.6.1.66 | WP_013007189.1 | -
LDGUNPD: Linear diguanylate phosphodiesterase | H2O + 5-Phosphoguanylyl(3->5)guanosine => 2 GMP + H+ | cytosol | - | - | -
NDPK1: Nucleoside-diphosphate kinase (ATP:GDP) | ATP + GDP <=> ADP + GTP | cytosol | 2.7.4.6 | WP_013006849.1 | -
NDPK2: Nucleoside-diphosphate kinase (ATP:UDP) | ATP + UDP <=> ADP + UTP | cytosol | 2.7.4.6 | WP_013006849.1 | -
NTPP8: Nucleoside triphosphate pyrophosphorylase (utp) | H2O + UTP => H+ + Diphosphate + UMP | cytosol | 3.6.1.8 | WP_013008489.1 | -
RNTR4: Ribonucleoside triphosphate reductase  UTP | Reduced thioredoxin + UTP => DUTP + H2O + Oxidized thioredoxin | cytosol | 1.17.4.2 | WP_013008638.1 or WP_041223695.1 | -
DUTPDP: DUTP diphosphatase | DUTP + H2O => DUMP + H+ + Diphosphate | cytosol | 3.6.1.23 | WP_013008225.1 or WP_013008489.1 or WP_013008921.1 | -
NTD1: 5'-nucleotidase (dUMP) | DUMP + H2O => Deoxyuridine + Phosphate | cytosol | 3.1.3.89 | WP_013007981.1 | -
DURIK1: Deoxyuridine kinase (ATP:Deoxyuridine) | ATP + Deoxyuridine => ADP + DUMP + H+ | cytosol | 2.7.1.21 | - | -
TMDS: Thymidylate synthase | DUMP + 5,10-Methylenetetrahydrofolate => 7,8-Dihydrofolate + DTMP | cytosol | 2.1.1.45 | WP_013006858.1 | -
DTMPK: DTMP kinase | ATP + DTMP <=> ADP + DTDP | cytosol | 2.7.4.9 | WP_013006829.1 | -
NDPK4: Nucleoside-diphosphate kinase (ATP:dTDP) | ATP + DTDP <=> ADP + DTTP | cytosol | 2.7.4.6 | WP_013006849.1 | -
NTPP7: Nucleoside triphosphate pyrophosphorylase (dttp) | DTTP + H2O => DTMP + H+ + Diphosphate | cytosol | 3.6.1.19 | WP_013008489.1 | -
NTD5: 5'-nucleotidase (dTMP) | DTMP + H2O => Phosphate + Thymidine | cytosol | 3.1.3.89 | WP_013007981.1 | -
URIDK2r: Uridylate kinase (dUMP) | ATP + DUMP <=> ADP + DUDP | cytosol | 2.7.4.9 | WP_013006879.1 or WP_013008790.1 | -
NDPK6: Nucleoside-diphosphate kinase (ATP:dUDP) | ATP + DUDP <=> ADP + DUTP | cytosol | 2.7.4.6 | WP_013006849.1 | -
NNATr: Nicotinate-nucleotide adenylyltransferase | ATP + H+ + Nicotinate D-ribonucleotide <=> Deamino-NAD+ + Diphosphate | cytosol | 2.7.7.18 | WP_013008088.1 | -
NTD4: 5'-nucleotidase (CMP) | CMP + H2O => Cytidine + Phosphate | cytosol | 3.1.3.91 | WP_013007981.1 or WP_013008352.1 | -
CYTDK2: Cytidine kinase (GTP) | Cytidine + GTP => CMP + GDP + H+ | cytosol | 2.7.1.48 | - | -
NTD7: 5'-nucleotidase (AMP) | AMP + H2O => Adenosine + Phosphate | cytosol | 3.1.3.5 | WP_013007981.1 | -
ADNK1: Adenosine kinase | Adenosine + ATP => ADP + AMP + H+ | cytosol | 2.7.1.74 | WP_013008453.1 | -
NTPP2: Nucleoside triphosphate pyrophosphorylase (gtp) | GTP + H2O => GMP + H+ + Diphosphate | cytosol | 3.6.1.8 | WP_013008489.1 | -
NTPP6: Nucleoside triphosphate pyrophosphorylase (atp) | ATP + H2O => AMP + H+ + Diphosphate | cytosol | 3.6.1.8 | WP_013008489.1 | -
PYK2: Pyruvate kinase(2) | H+ + Phosphoenolpyruvate + UDP => Pyruvate + UTP | cytosol | 2.7.1.40 | WP_013008062.1 | -
PYK3: Pyruvate kinase(3) | GDP + H+ + Phosphoenolpyruvate => GTP + Pyruvate | cytosol | 2.7.1.40 | WP_013008062.1 | -
RNDR1: Ribonucleoside-diphosphate reductase (ADP) | ADP + Reduced thioredoxin => DADP + H2O + Oxidized thioredoxin | cytosol | 1.17.4.1 | WP_013007883.1 or WP_013007885.1 or WP_013009046.1 | -
DADK: Deoxyadenylate kinase | ATP + DAMP <=> ADP + DADP | cytosol | 2.7.4.3 | WP_013007793.1 or WP_013008453.1 | -
NDPK8: Nucleoside-diphosphate kinase (ATP:dADP) | ATP + DADP <=> ADP + DATP | cytosol | 2.7.4.6 | WP_013006849.1 | -
DATPHs: DATP amine hydrolysis (spontaneous) | DATP + H+ + H2O => DITP + Ammonium | cytosol | - | none (spontaneous) | -
NTPP10: Nucleoside triphosphate pyrophosphorylase (ditp) | DITP + H2O => DIMP + H+ + Diphosphate | cytosol | 3.6.1.66 | WP_013007189.1 or WP_013008489.1 | -
NTD12: 5'-nucleotidase (dIMP) | DIMP + H2O => Deoxyinosine + Phosphate | cytosol | - | - | -
NTPP5: Nucleoside triphosphate pyrophosphorylase (datp) | DATP + H2O => DAMP + H+ + Diphosphate | cytosol | 3.6.1.19 | WP_013008489.1 | -
RNDR2: Ribonucleoside-diphosphate reductase (GDP) | GDP + Reduced thioredoxin => DGDP + H2O + Oxidized thioredoxin | cytosol | 1.17.4.1 | WP_013007883.1 or WP_013007885.1 or WP_013009046.1 | -
DGK1: Deoxyguanylate kinase (dGMP:ATP) | ATP + DGMP <=> ADP + DGDP | cytosol | 2.7.4.8 | WP_013008134.1 | -
NDPK5: Nucleoside-diphosphate kinase (ATP:dGDP) | ATP + DGDP <=> ADP + DGTP | cytosol | 2.7.4.6 | WP_013006849.1 | -
NTPP1: Nucleoside triphosphate pyrophosphorylase (dgtp) | DGTP + H2O => DGMP + H+ + Diphosphate | cytosol | 3.6.1.19 | WP_013008489.1 | -
NTD8: 5'-nucleotidase (dGMP) | DGMP + H2O => Deoxyguanosine + Phosphate | cytosol | 3.1.3.89 | WP_013007981.1 | -
NTPTP1: Nucleoside triphosphate tripolyhydrolase | DGTP + H2O => Deoxyguanosine + Inorganic triphosphate | cytosol | 3.1.5.1 | WP_013006919.1 | -
RNDR4: Ribonucleoside-diphosphate reductase (UDP) | Reduced thioredoxin + UDP => DUDP + H2O + Oxidized thioredoxin | cytosol | 1.17.4.1 | WP_013007883.1 or WP_013007885.1 or WP_013009046.1 | -
RNTR1: Ribonucleoside triphosphate reductase  ATP | ATP + Reduced thioredoxin => DATP + H2O + Oxidized thioredoxin | cytosol | 1.17.4.2 | WP_013008638.1 or WP_041223695.1 | -
RNTR2: Ribonucleoside triphosphate reductase  GTP | GTP + Reduced thioredoxin => DGTP + H2O + Oxidized thioredoxin | cytosol | 1.17.4.2 | WP_013008638.1 or WP_041223695.1 | -

Genes: WP_013008453.1, WP_013008134.1, WP_013008044.1, WP_013008079.1, WP_013007871.1, WP_013008077.1, WP_013006879.1, WP_013008790.1, WP_013007793.1, WP_013007467.1, WP_013007590.1, WP_013007668.1, WP_013007692.1, WP_013007928.1, WP_013008553.1, WP_013008556.1, WP_013009025.1, WP_013009041.1, WP_013006829.1, WP_013008225.1, WP_013008489.1, WP_013008921.1, WP_013007745.1, WP_013006849.1, WP_013008088.1, WP_013007981.1, WP_013008352.1, WP_013007189.1, WP_013006919.1, WP_013007466.1, WP_013008062.1, WP_013007883.1, WP_013007885.1, WP_013009046.1, WP_013008638.1, WP_041223695.1, WP_013006858.1, WP_013007566.1, WP_013007822.1, WP_050742508.1